A KEGG organism pathway
Organism: Haliaeetus albicilla (white-tailed eagle) (Eukaryotes > Animals > Birds > Accipitriformes)
Genes are placed on KEGG's reference pathway by orthology. The organism may not use every step.

Interactions and regulation (reference wiring, genes placed by orthology):
* GNAI3 group (GNAI3, GNAI1, GNB1, GNB3, GNB4, GNG2, GNG4, GNG5, GNG7, GNG10, GNG12, GNGT2, 104312298 [GNG11]) activates PIK3CG/PIK3R6/PIK3R5 and PRKCE.
* GNAI3 group inhibits ADCY1 group (ADCY1, ADCY5, ADCY7, ADCY8, ADCY9).
* PRKCE activates HRAS group (HRAS, KRAS, NRAS, RRAS2, MRAS), SLC9A1 and MYLK4/MYLK/MYLK3.
* MYLK4/MYLK/MYLK3 activates MYL2/MYL3/MYL4 by phosphorylation.
* HRAS group activates RAF1.
* RAF1 activates MAP2K1/MAP2K2 by phosphorylation.
* MAP2K1/MAP2K2 activates MAPK1 by phosphorylation.
* MAPK1 activates RPS6KB1 by phosphorylation.
* MAPK1 activates SLC9A1.
* RPS6KB1 activates RPS6.
* ADCY1 group activates 3',5'-Cyclic AMP.
* 3',5'-Cyclic AMP activates PRKACB.
* PIK3CG/PIK3R6/PIK3R5 acts indirectly on AKT1/AKT3/104323731 [AKT] (phosphorylation).
* AKT1/AKT3/104323731 [AKT] activates NOS1/NOS2, MAPK1 and PDE3B by phosphorylation.
* AKT1/AKT3/104323731 [AKT] indirectly activates MTOR.
* NOS1/NOS2 activates Nitric oxide.
* MTOR activates RPS6KB1 by phosphorylation.
* MAPK1 activates RPS6KB1.
* MAPK1 induces expression of EGR1 and JAG1.
* EGR1 induces expression of SPP1.
* PDE3B inhibits 3',5'-Cyclic AMP.
* GNB1 group (GNB1, GNB3, GNB4, GNG2, GNG4, GNG5, GNG7, GNG10, GNG12, GNGT2, 104316875 [GNAQ], 104312298 [GNG11]) activates PRKAA1 group (PRKAA1, PRKAA2, PRKAB1, PRKAB2), HRAS group and PLCB4/PLCB1/PLCB2.
* PLCB4/PLCB1/PLCB2 activates D-myo-Inositol 1,4,5-trisphosphate and Diacylglycerol.
* Diacylglycerol activates PRKCE.
* D-myo-Inositol 1,4,5-trisphosphate activates ITPR1/ITPR2/ITPR3 and RYR2/RYR3.
* RYR2/RYR3 activates Calcium cation.
* Calcium cation activates CALM1 group (CALM1, CALML4, CALM2, 104311303 [CALM]).
* CALM1 group activates MYLK4/MYLK/MYLK3 and NOS1/NOS2.
* PRKAA1 group indirectly induces expression of PPARGC1A and KLF2.
* PPARGC1A induces expression of NRF1 and TFAM.
* KLF2 induces expression of NOS1/NOS2.
* PIK3C3/PIK3R4 binds BECN1.
* BECN1 activates MAP1LC3A group (MAP1LC3A, MAP1LC3B, MAP1LC3C, 104316750 [MAP1LC]).
* TGFBR1 activates SMAD2/SMAD3.
* SMAD2/SMAD3 binds SMAD4.
* GNA13 group (GNA13, GNB1, GNB3, GNB4, GNG2, GNG4, GNG5, GNG7, GNG10, GNG12, GNGT2, 104312298 [GNG11]) indirectly activates CAMK4.
* CAMK4 inhibits HDAC4 by phosphorylation.
* HDAC4 represses expression of MEF2A/MEF2C.
* MEF2A/MEF2C induces expression of KLF2.
* The complex of SMAD4 + SMAD2/SMAD3 induces expression of ACTA2 and CCN2/104320221 [CTGF].
* PLAT inhibits Fibrin.

Genes:
* ADCY1 (104319114): adenylate cyclase type 1 [K08041; EC 4.6.1.1]
* ADCY5 (104317582): adenylate cyclase type 5 [K08045; EC 4.6.1.1]
* ADCY7 (104320370): adenylate cyclase type 7 isoform X1 [K08047; EC 4.6.1.1]
* ADCY8 (104318994): adenylate cyclase type 8 [K08048; EC 4.6.1.1]
* ADCY9 (104320863): adenylate cyclase type 9 [K08049; EC 4.6.1.1]
* PRKACB (104317122): cAMP-dependent protein kinase catalytic subunit beta [K04345; EC 2.7.11.11]
* GNAI3 (104320070): guanine nucleotide-binding protein G(k) subunit alpha-like [K04630]
* GNAI1 (104311213): guanine nucleotide-binding protein G(i) subunit alpha-1 [K04630]
* GNB1 (104319668): guanine nucleotide-binding protein G(I)/G(S)/G(T) subunit beta-1 [K04536]
* GNB3 (104319097): LOW QUALITY PROTEIN: guanine nucleotide-binding protein G(I)/G(S)/G(T) subunit beta-3 [K07825]
* GNB4 (104322955): guanine nucleotide-binding protein subunit beta-4 [K04538]
* GNG2 (104322941): guanine nucleotide-binding protein G(I)/G(S)/G(O) subunit gamma-2 [K07826]
* GNG4 (104310368): guanine nucleotide-binding protein G(I)/G(S)/G(O) subunit gamma-4 [K04541]
* GNG5 (104312654): guanine nucleotide-binding protein G(I)/G(S)/G(O) subunit gamma-5 [K04542]
* GNG7 (104325766): guanine nucleotide-binding protein G(I)/G(S)/G(O) subunit gamma-7 [K04543]
* GNG10 (104321142): guanine nucleotide-binding protein G(I)/G(S)/G(O) subunit gamma-10 [K04545]
* 104312298: guanine nucleotide-binding protein G(I)/G(S)/G(O) subunit gamma-11-like [K04546]
* GNG12 (104323012): guanine nucleotide-binding protein G(I)/G(S)/G(O) subunit gamma-12 [K04347]
* GNGT2 (104321172): guanine nucleotide-binding protein G(I)/G(S)/G(O) subunit gamma-T2 [K04549]
* 104316875: guanine nucleotide-binding protein G(q) subunit alpha [K04634]
* PLCB4 (104322394): 1-phosphatidylinositol 4,5-bisphosphate phosphodiesterase beta-4 isoform X1 [K05858; EC 3.1.4.11]
* PLCB1 (104317497): 1-phosphatidylinositol 4,5-bisphosphate phosphodiesterase beta-1 [K05858; EC 3.1.4.11]
* PLCB2 (104317813): 1-phosphatidylinositol 4,5-bisphosphate phosphodiesterase beta-2 isoform X1 [K05858; EC 3.1.4.11]
* ITPR1 (104322104): inositol 1,4,5-trisphosphate receptor type 1 [K04958]
* ITPR2 (104315324): inositol 1,4,5-trisphosphate receptor type 2 [K04959]
* ITPR3 (104313840): LOW QUALITY PROTEIN: inositol 1,4,5-trisphosphate receptor type 3 [K04960]
* RYR2 (104321293): ryanodine receptor 2 [K04962]
* RYR3 (104318170): ryanodine receptor 3 [K04963]
* 104311303: calmodulin-like [K02183]
* CALM1 (104320271): LOW QUALITY PROTEIN: calmodulin-A-like [K02183]
* CALML4 (104322318): calmodulin-like protein 4 [K02183]
* CALM2 (104322824): calmodulin [K02183]
* NOS1 (104317081): nitric oxide synthase, brain-like [K13240; EC 1.14.13.39]
* NOS2 (104317908): nitric oxide synthase, inducible [K13241; EC 1.14.13.39]
* PRKCE (104319501): protein kinase C epsilon type [K18050; EC 2.7.11.13]
* SLC9A1 (104313135): LOW QUALITY PROTEIN: sodium/hydrogen exchanger 1 [K05742]
* SLC8A3 (104320256): sodium/calcium exchanger 3 [K05849]
* SLC8A1 (104315803): sodium/calcium exchanger 1 [K05849]
* MYLK4 (104319310): calcium-dependent protein kinase 20-like [K00907; EC 2.7.11.18]
* MYLK (104319374): myosin light chain kinase, smooth muscle isoform X1 [K00907; EC 2.7.11.18]
* MYLK3 (104317041): myosin light chain kinase 3 isoform X1 [K00907; EC 2.7.11.18]
* MYL2 (104316991): myosin regulatory light chain 2A, cardiac muscle isoform [K10351]
* MYL3 (104314702): myosin light chain 1, cardiac muscle [K12749]
* MYL4 (104319928): myosin light chain, embryonic [K12750]
* HRAS (104317684): GTPase HRas [K02833]
* KRAS (104323482): GTPase KRas [K07827]
* NRAS (104318405): GTPase NRas [K07828]
* RRAS2 (104320519): ras-related protein R-Ras2 [K07830]
* MRAS (104320362): ras-related protein M-Ras [K07831]
* RAF1 (104321152): RAF proto-oncogene serine/threonine-protein kinase isoform X1 [K04366; EC 2.7.11.1]
* MAP2K1 (104322861): dual specificity mitogen-activated protein kinase kinase 1 [K04368; EC 2.7.12.2]
* MAP2K2 (104318307): dual specificity mitogen-activated protein kinase kinase 2 [K04369; EC 2.7.12.2]
* MAPK1 (104319172): LOW QUALITY PROTEIN: mitogen-activated protein kinase 1-like [K04371; EC 2.7.11.24]
* RPS6KB1 (104320794): ribosomal protein S6 kinase beta-1 [K04688; EC 2.7.11.1]
* RPS6 (104317311): 40S ribosomal protein S6 [K02991]
* PIK3CG (104310905): phosphatidylinositol 4,5-bisphosphate 3-kinase catalytic subunit gamma isoform [K21289; EC 2.7.1.153]
* PIK3R6 (104312464): phosphoinositide 3-kinase regulatory subunit 6 [K21290]
* PIK3R5 (104323945): phosphoinositide 3-kinase regulatory subunit 5-like [K21290]
* AKT1 (104310858): RAC-alpha serine/threonine-protein kinase [K04456; EC 2.7.11.1]
* AKT3 (104317107): RAC-gamma serine/threonine-protein kinase [K04456; EC 2.7.11.1]
* 104323731: LOW QUALITY PROTEIN: RAC-beta serine/threonine-protein kinase-like [K04456; EC 2.7.11.1]
* MTOR (104319177): serine/threonine-protein kinase mTOR [K07203; EC 2.7.11.1]
* EGR1 (104316241): early growth response protein 1 [K09203]
* SPP1 (104316196): osteopontin [K06250]
* JAG1 (104323898): protein jagged-1 [K06052]
* PDE3B (104320455): LOW QUALITY PROTEIN: cGMP-inhibited 3',5'-cyclic phosphodiesterase B [K13296; EC 3.1.4.17]
* PIK3C3 (104310919): phosphatidylinositol 3-kinase catalytic subunit type 3 isoform X1 [K00914; EC 2.7.1.137]
* PIK3R4 (104321595): phosphoinositide 3-kinase regulatory subunit 4 [K08333; EC 2.7.11.1]
* BECN1 (104321428): beclin-1 [K08334]
* 104316750: microtubule-associated proteins 1A/1B light chain 3C-like [K10435]
* MAP1LC3A (104322193): microtubule-associated proteins 1A/1B light chain 3A [K10435]
* MAP1LC3B (104322772): microtubule-associated proteins 1A/1B light chain 3B [K10435]
* MAP1LC3C (104318595): microtubule-associated proteins 1A/1B light chain 3C-like [K10435]
* PRKAA1 (104325064): 5'-AMP-activated protein kinase catalytic subunit alpha-1 [K07198; EC 2.7.11.31]
* PRKAA2 (104316671): 5'-AMP-activated protein kinase catalytic subunit alpha-2 [K07198; EC 2.7.11.31]
* PRKAB1 (104312033): 5'-AMP-activated protein kinase subunit beta-1 isoform X1 [K07199]
* PRKAB2 (104311447): 5'-AMP-activated protein kinase subunit beta-2 isoform X1 [K07199]
* PPARGC1A (104310684): peroxisome proliferator-activated receptor gamma coactivator 1-alpha [K07202]
* NRF1 (104314465): nuclear respiratory factor 1-like [K11831]
* TFAM (104311469): transcription factor A, mitochondrial [K11830]
* KLF2 (104322041): Krueppel-like factor 2 [K17845]
* GNA13 (104314263): guanine nucleotide-binding protein subunit alpha-13 [K04639]
* CAMK4 (104324104): calcium/calmodulin-dependent protein kinase type IV [K05869; EC 2.7.11.17]
* HDAC4 (104319387): histone deacetylase 4 [K11406; EC 3.5.1.98]
* MEF2A (104324488): myocyte-specific enhancer factor 2A isoform X1 [K09260]
* MEF2C (104316810): myocyte-specific enhancer factor 2C [K04454]
* TGFBR1 (104311551): TGF-beta receptor type-1 [K04674; EC 2.7.11.30]
* SMAD2 (104322122): mothers against decapentaplegic homolog 2 isoform X1 [K04500]
* SMAD3 (104313355): mothers against decapentaplegic homolog 3 isoform X1 [K23605]
* SMAD4 (104321621): mothers against decapentaplegic homolog 4 isoform X1 [K04501]
* ACTA2 (104311583): actin, aortic smooth muscle [K12313]
* 104320221: connective tissue growth factor-like [K06827]
* CCN2 (104323927): connective tissue growth factor [K06827]
* AGTR1 (104314089): type-1 angiotensin II receptor [K04166]
* PLAT (104311334): tissue-type plasminogen activator [K01343; EC 3.4.21.68]

The pathway described above: Apelin signaling pathway - Haliaeetus albicilla (white-tailed eagle)
KEGG pathway hald04371
Class: Environmental Information Processing > Signal transduction
